Protoheme biosynthesis in Nitrosococcus oceani ATCC 19707

Class: Porphyrin-containing compound metabolism. Proteins placed by automatic annotation (unreviewed entries).

Other members. Genes: Noc_0505 (Q3JDR8)
